Secondary metabolism > phenolics > flavonoid biosynthesis > isoflavonoids
Phyllostachys edulis, MapMan bin assignment (PLAZA 5.0)

Identifier: 9.2.2.9
Parent bin: Secondary metabolism > phenolics > flavonoid biosynthesis
Child terms with annotated genes: Secondary metabolism > phenolics > flavonoid biosynthesis > isoflavonoids > isoflavone synthase (1)

Secondary metabolism > phenolics > flavonoid biosynthesis > isoflavonoids > isoflavone synthase (1):
- PH02Gene25662
